EMBL GEMs Asanoa ishikariensis DSM 44718: Redox Metabolism
Organism: Asanoa ishikariensis DSM 44718
6 reactions and 10 genes.
The model file names no subsystems; reactions are grouped by the subsystem or pathway that their identifiers have in BiGG, VMH, KEGG or MetaCyc, so a group may be only a fragment of its pathway.

- Mycothiol (reduced) + Bimane => 2 H+ + Bimane conjugated mycothiol (mtb) in the cytosol. BMNMSHS, no gene assigned.
- ATP + L-Cysteine + 1D-myo-inositol 2-deoxy-D-glucopyranoside => AMP + 2 H+ + Diphosphate + Cys-1D-myo-inositol 2-deoxy-D-glucopyranoside in the cytosol. Cys-1D-myo-inositol 2-deoxy-D-glucopyranoside synthase, encoded by WP_090800234.1.
- 2 H+ [cytosol] + Menaquinol 8 [cytosol] + 0.5 O2 [cytosol] => H2O [cytosol] + Menaquinone 8 [cytosol] + 2 H+ [extracellular space]. CYTBD2, encoded by WP_090787374.1 and WP_090787377.1 and WP_090792141.1 and WP_090792144.1.
- Formyl-CoA + H2O => CoA + Formate + H+ in the cytosol. Formyl coa hydrolase (EC 3.1.2.10), encoded by WP_090791477.1.
- Hydrogen peroxide + Methanol => Formaldehyde + 2 H2O in the cytosol. Peroxidase (multiple substrates) (EC 1.11.1.7), encoded by WP_090802297.1.
- Formaldehyde + H2O + NAD+ => Formate + 2 H+ + NADH in the cytosol. Aldehyde dehydrogenase  formaldehyde  NAD (EC 1.2.1.46), encoded by WP_090789766.1 or WP_090801081.1 or WP_090804889.1.

Genes: WP_090789766.1, WP_090801081.1, WP_090804889.1, WP_090800234.1, WP_090787374.1, WP_090787377.1, WP_090792141.1, WP_090792144.1, WP_090791477.1, WP_090802297.1